Reactions with no subsystem in Parabacteroides distasonis ERR1022415
Subsystem of AGORA2 Parabacteroides distasonis ERR1022415, a genome-scale metabolic model of Parabacteroides distasonis ERR1022415, version 2.01. It holds 1 reaction.

1. bio1
   0.0030965 10-Formyltetrahydrofolate + 0.0030965 2-Demethylmenaquinone 8 + 0.0030965 5-Methyltetrahydrofolate + 0.0030965 acyl carrier protein + 0.025011 Peptidoglycan polymer (n subunits) + 0.0030965 Adenosylcobalamin + 0.42793 L-alanine + 0.0030965 S-Adenosyl-L-methionine + 0.2467 L-arginine + 0.20083 L-asparagine + 0.20083 L-aspartate + 40.1102 ATP + 0.0030965 calcium(2+) + 0.0030965 Chloride + 0.010648 cardiolipin (tetraoctadecanoyl, n-C18:0) + 0.010648 cardiolipin (14-methyl-hexadecanoyl, anteiso-C17) + 0.010648 cardiolipin (15-methyl-hexadecanoyl, iso-C17) + 0.0030965 CoA + 0.0030965 Co2+ + 0.025011 core oligosaccharide lipid A + 0.084104 CTP + 0.0030965 Cu2+ + 0.076147 L-cysteine + 0.017606 dATP + 0.014437 dCTP + 0.014437 dGTP + DNA replication + 0.02504 dTDP-L-rhamnose + 0.017606 dTTP + 0.0030965 FAD + 0.0030965 Fe2+ + 0.0030965 Fe3+ + 0.21909 L-glutamine + 0.21909 L-glutamate + 0.50987 Glycine + 0.0030965 Reduced glutathione + 0.13541 GTP + 35.5403 H2O + 0.079264 L-histidine + 0.2418 L-isoleucine + 0.0030965 potassium + 0.02504 KDO(2)-lipid IV(A) with laurate + 0.37539 L-leucine + 0.28544 L-lysine + 0.1278 L-methionine + 0.0030965 magnesium + 0.0030965 Mn2+ + 0.0030965 Menaquinone 8 + 0.0030965 NAD+ + 0.0030965 NADP+ + 0.010648 phosphatidylethanolamine (dioctadecanoyl, n-C18:0) + 0.010648 Phosphatidylethanolamine (14-methyl-hexadecanoyl, anteiso-C17) + 0.010648 Phosphatidylethanolamine (15-methyl-hexadecanoyl, iso-C17) + 0.010648 Phosphatidylglycerol (dioctadecanoyl, n-C18:0) + 0.010648 Phosphatidylglycerol (14-methyl-hexadecanoyl, anteiso-C17) + 0.010648 Phosphatidylglycerol (15-methyl-hexadecanoyl, iso-C17) + 0.15452 L-phenylalanine + 0.0030965 Protoheme + 0.18435 L-proline + Protein biosynthesis + 0.0030965 Putrescine + 0.0030965 Pyridoxal 5-phosphate + 0.0030965 Ubiquinone-8 + 0.0030965 Riboflavin + RNA transcription + 0.17946 L-serine + 0.0030965 Siroheme + 0.0030965 sulfate + 0.0030965 Spermidine + 0.0030965 5,6,7,8-Tetrahydrofolate + 0.0030965 Thiamine diphosphate + 0.21107 L-threonine + 0.047202 L-tryptophan + 0.12068 L-tyrosine + 0.025011 Undecaprenyl diphosphate + 0.090832 UTP + 0.35223 L-valine + 0.0030965 Zinc -> 0.025011 Peptidoglycan polymer (n-1 subunits) + 40 ADP + 0.0030965 apoprotein + Produced biomass + 0.0030965 Cobinamide + 0.0030965 5,6-Dimethylbenzimidazole + 40 H+ + 39.9969 phosphate + 0.4846 Diphosphate  (cytoplasm)